# Multi-process regulation > phosphatidylinositol and inositol phosphate system > biosynthesis > phosphatidylinositol kinase activities > phosphatidylinositol 4-phosphate 5-kinase (PIP5K)

Organism: Coffea canephora
Source: MapMan bin assignment (PLAZA 5.0)

Genes assigned to this bin (5):
- Cc06_g19170
- Cc02_g29640
- Cc06_g04570
- Cc02_g22520
- Cc10_g10500

Identifier: 27.5.1.4.3
Parent bin: Multi-process regulation > phosphatidylinositol and inositol phosphate system > biosynthesis > phosphatidylinositol kinase activities
